Organism: Noviherbaspirillum UKPF54, genome GCF_007874125.1 (Betaproteobacteria); 6 of 11 orthologous groups of one pathway present.

- SsnA, Cytosine deaminase (COG0402; EC 3.5.4.1): FAY22_RS03800 (WP_246860648.1, 439 aa), FAY22_RS19970 (WP_146332439.1, 424 aa)
- Upp, Uracil phosphoribosyltransferase (COG0035; EC 2.4.2.9): FAY22_RS07720 (WP_146329671.1, 216 aa)
- PyrR, Uracil phosphoribosyltransferase (COG2065; EC 2.4.2.9): FAY22_RS13450 (WP_146333445.1, 168 aa)
- DeoA, Thymidine phosphorylase (COG0213; EC 2.4.2.4): FAY22_RS07555 (WP_146329640.1, 514 aa)
- NrdB, Ribonucleotide reductase beta subunit (COG0208; EC 1.17.4.1): FAY22_RS13615 (WP_146330710.1, 397 aa)
- NrdA, Ribonucleotide reductase alpha subunit (COG0209; EC 1.17.4.1): FAY22_RS13620 (WP_146330711.1, 978 aa), FAY22_RS19245 (WP_146332188.1, 947 aa)
Not found in this genome: Cdd (COG0295), Udk (COG0572), Tdk (COG1435), Udp (COG2820), URH1 (COG1957)

Pathway or system: Pyrimidine salvage.
